A KEGG organism pathway
Organism: Flagellimonas lutaonensis (Prokaryotes > Bacteria > Bacteroidota > Flagellimonas)
The steps and any description are KEGG's general ones. This genome's genes are matched to them by orthology.

[Reactions]
beta-Alanine => Pantothenate. ATP + (R)-Pantoate + beta-Alanine <=> AMP + Diphosphate + Pantothenate (R02473, EC 6.3.2.1). Catalysed by pantoate--beta-alanine ligase: VC82_1152.
L-Aspartate => beta-Alanine. L-Aspartate <=> beta-Alanine + CO2 (R00489, EC 4.1.1.11). Catalysed by aspartate 1-decarboxylase: VC82_1153.
3-Aminopropanal => beta-Alanine. 3-Aminopropanal + NAD+ + H2O <=> beta-Alanine + NADH + H+ (R00904, EC 1.2.1.3). Catalysed by aldehyde dehydrogenase (NAD+): VC82_1605.
4-Aminobutyraldehyde => 4-Aminobutanoate. 4-Aminobutyraldehyde + NAD+ + H2O <=> 4-Aminobutanoate + NADH + H+ (R02549, EC 1.2.1.3). Catalysed by aldehyde dehydrogenase (NAD+): VC82_1605.

This pathway is beta-Alanine metabolism - Flagellimonas lutaonensis.
KEGG pathway mlt00410
Class: Metabolism > Metabolism of other amino acids
